Sulfur relay system - Limnoglobus roseus
KEGG pathway lrs04122
Organism: Limnoglobus roseus (Prokaryotes > Bacteria > Planctomycetota > Limnoglobus)
Genes are placed on KEGG's reference pathway by orthology. The organism may not use every step.
Class: Genetic Information Processing > Folding, sorting and degradation

Ubiquitin and ubiquitin-like proteins (Ubls) are signalling messengers that control many cellular functions, such as cell proliferation, apoptosis, and DNA repair. It is suggested that Ub-protein modification evolved from prokaryotic sulfurtransfer systems. Molybdenum cofactor (Moco) and thiamin are sulfur-containing cofactors whose biosynthesis includes a key sulfur transfer step that uses unique sulfur carrier proteins, MoaD and ThiS. Ubiquitin, MoaD, and ThiS are all structurally related proteins whose C-termini are activated through adenylation by homologous E1-like enzymes. s2T biosynthesis may share similar chemistry with Moco and thiamin synthesis. In Saccharomyces cerevisiae, Urm1 and Uba4 function as part of a ubl protein conjugation system, though they have sequence homology to bacterial sulfur-transfer enzymes and the ability to function in sulfur transfer.

Interactions and regulation (reference wiring, genes placed by orthology):
* PX52LOC_06495 [iscS]/PX52LOC_01418 [iscS] activates PX52LOC_05103 [TST].
* PX52LOC_02573 [moaD] binds PX52LOC_02575 [moeB]/PX52LOC_08261 [moeZR].
* PX52LOC_02573 [moaD] activates PX52LOC_01364 [MOCS2B].
* PX52LOC_06495 [iscS]/PX52LOC_01418 [iscS] activates PX52LOC_02575 [moeB]/PX52LOC_08261 [moeZR].
* PX52LOC_01364 [MOCS2B] binds moaD.

Genes:
* PX52LOC_06495: IscS subfamily cysteine desulfurase [K04487; EC 2.8.1.7]
* PX52LOC_01418: cysteine desulfurase [K04487; EC 2.8.1.7]
* PX52LOC_05103: sulfurtransferase [K01011; EC 2.8.1.1, 2.8.1.2]
* PX52LOC_01477: tRNA 2-thiouridine(34) synthase MnmA [K00566; EC 2.8.1.13]
* moaD (PX52LOC_01363): molybdopterin converting factor subunit 1 [K21232]
* PX52LOC_01364: molybdopterin converting factor [K03635; EC 2.8.1.12]
* moaA (PX52LOC_01793): GTP 3',8-cyclase MoaA [K03639; EC 4.1.99.22]
* PX52LOC_02573: molybdopterin synthase sulfur carrier subunit [K03636]
* PX52LOC_02575: thiamine biosynthesis protein ThiF [K21029; EC 2.7.7.80]
* PX52LOC_08261: UBA/THIF-type NAD/FAD-binding fold protein [K21147; EC 2.7.7.80, 2.7.7.-, 2.8.1.11, 2.8.1.-]
* moaC (PX52LOC_02587): cyclic pyranopterin monophosphate synthase MoaC [K03637; EC 4.6.1.17]
* PX52LOC_00349: molybdopterin adenylyltransferase [K03831; EC 2.7.7.75]
* PX52LOC_06035: Mov34/MPN/PAD-1 [K21140; EC 3.13.1.6]
